NAD de novo biosynthesis I (from aspartate)

Organism: Musa acuminata
Source: BananaCyc enzyme list, placed on PMN pathways by enzyme name (computationally predicted pathway/genome database)

Reactions in order:
1. L-aspartate + dioxygen => H+ + 2-iminosuccinate + hydrogen peroxide (EC 1.4.3.16; L-ASPARTATE-OXID-RXN)
   enzyme: L-aspartate oxidase, encoded by MA10_G20350
2. 2-iminosuccinate + glycerone phosphate => quinolinate + 2 H2O + phosphate (EC 2.5.1.72; QUINOLINATE-SYNTHA-RXN)
   enzyme: quinolinate synthase, encoded by MA03_G17790, MA08_G29030, MA08_G29120, MA08_G29140
3. 5-phospho-α-D-ribose 1-diphosphate + quinolinate + 2 H+ => β-nicotinate D-ribonucleotide + diphosphate + CO2 (EC 2.4.2.19; QUINOPRIBOTRANS-RXN)
   enzyme: quinolinate phosphoribosyltransferase (decarboxylating), encoded by MA04_G11720
4. β-nicotinate D-ribonucleotide + ATP + H+ => nicotinate adenine dinucleotide + diphosphate (EC 2.7.7.18; NICONUCADENYLYLTRAN-RXN)
   enzyme: nicotinate-mononucleotide adenylyltransferase, encoded by MA01_G00680
5. ammonium + ATP + nicotinate adenine dinucleotide => H+ + AMP + diphosphate + NAD+ (EC 6.3.1.5; NAD-SYNTH-NH3-RXN)
   no enzyme is linked to this step in the database
6. ATP + nicotinate adenine dinucleotide + L-glutamine + H2O => H+ + L-glutamate + AMP + diphosphate + NAD+ (EC 6.3.5.1; NAD-SYNTH-GLN-RXN)
   enzyme: NAD+ synthetase, glutamine dependent, encoded by MA02_G07730
   follows step 4

Genes (8): MA10_G20350, MA03_G17790, MA08_G29030, MA08_G29120, MA08_G29140, MA04_G11720, MA01_G00680, MA02_G07730

Identifier: PYRIDNUCSYN-PWY
Synonyms: nicotinamide adenine dinucleotide biosynthesis
Pathway class: NAD Biosynthesis
Evidence in the reference record: experimental

Summary (from the reference record of this pathway):
General background Nicotinamide adenine dinucleotide (NAD) and its phosphorylated derivative, nicotinamide adenine dinucleotide phosphate (NADP) are two of the most important coenzymes in redox reactions in the cell. Generally, NAD is involved in catabolic reactions, while NADP is involved in anabolic reactions. Because of the positive charge on the nitrogen atom in the nicotinamide ring, the oxidized forms of these compounds are often depicted as NAD+ and NADP+, respectively. Most oxidation reactions in cells are accomplished by the removal of hydrogen atoms. In reactions where NAD or NADP participate, two hydrogen atoms are typically removed from the substrate. During the reduction of NAD+ (or NADP+) the molecule acquires two electrons and one proton, while the second proton is released into the medium. Thus a typical reaction involving NAD is in the form: NAD+ + 2H -> NADH + H+ Additional roles for NAD in the cell have been suggested, including involvement in transcriptional regulation, longevity, and age-associated diseases. In yeast, it has been shown that NAD affects longevity and transcriptional silencing through the regulation of the Sir2p family of NAD-dependent deacetylases [PMID 12648681, 14724176]. NAD is synthesized via two major pathway families in both prokaryotic and eukaryotic systems; the de novo pathway, and the salvage pathway. About this pathway As a general rule, most prokaryotes utilize the aspartate de novo pathway, in which the nicotinate moiety of NAD is synthesized from aspartate [PMID 11153263], while in eukaryotes, the de novo pathway starts with tryptophan [PMID 12062417] (NAD de novo biosynthesis II (from tryptophan)). The first attempt to elucidate a procaryotic pathway to NAD was reported by Ortega and Brown in 1960 [PMID 13731310]. They implicated (incorrectly) glycerol and a dicarboxylic acid as precursors in the synthesis of the pyridine ring of NAD in E. coli. Subsequent work by Chandler et al. [PMID 4321550] established that L-aspartate is the dicarboxylic acid precursor. Suzuki et al., in 1973, established that the three carbon precursor is dihydroxyacetone phosphate (DHAP) and not glycerol [PMID 4351074]. In addition, Andreoli et al demonstrated that quinolinate was a key intermediate in this pathway [PMID 14013029]. Eventually it became clear that quinolinate is indeed a precursor, not only in this pathway, but in all known NAD biosynthetic pathways. In plants: In plants current evidence strongly supports the NAD biosynthetic route from L-aspartate. However, the finding of gene homologs encoding enzymes of the early steps in the kynurenine pathway (NAD de novo biosynthesis II (from tryptophan) in the genome sequence of rice (Oryza sativa) does not rule out this pathway in monocotyledones and remains to be further investigated [PMID 16698895] [PMID 14977569]. The genome of the dicotyledonous plant Arabidopsis thaliana contains homologs to all genes that encode enzymatic steps in the corresponding bacterial pathway (this pathway). Many of those homologous sequences are found in cDNA databases [PMID 14593172] which indicates their transcription and functional role as protein encoding genes. The first reaction is the conversion of L-aspartate to iminoaspartate catalyzed by the L-aspartate oxidase (AO). This enzyme has been partially purified from cotton [PMID 6338879]. The cDNA has also been isolated from Arabidopsis thaliana and its molecular function confirmed through functional complementation of L-aspartate oxidase deficient E. coli mutants (nadB-) [PMID 16698895]. It should be pointed out that the catalyzed reaction differs from the enzyme of the same name, assigned to EC 1.4.3.16, which deaminates L-aspartate forming oxaloacetate and NH3. Comparable to the L-aspartate oxidase of Arabidopsis thaliana the quinolinate synthase (QS) of this plant has been identified using a genomic approach. It could be demonstrated that the recombinant protein complemented quinolinate synthase deficient E. coli mutants (nadA-) as well as the embryo-lethal phenotype of the homozygous allele in Arabidopsis [PMID 16698895]. The third reaction in the early steps of NAD biosynthesis from L-aspartate is catalyzed by quinolinate phosphoribosyltransferase (QPRtase) which has been isolated and characterized from different plants [PMID 4422841] [PMID 11198422] [PMID 16698895]. The enzyme catalyzes the formation of nicotinate mononucleotide (NaMN) the first intermediate that is also a component of the NAD recycling cycle [PMID 16714307]. The activity of the last two enzymes of the pathway, nicotinic-acid mononucleotide adenylyltransferase (NaMN-AT) and NAD synthase (NAD-S) has been determined in tobacco. For Arabidopsis thaliana those enzymes have been shown to exist as homologs in the genome, each of them encoded by a single gene [PMID 16698895] [PMID 14977569] but their biochemical function remains to be confirmed.
